Organism: Cronobacter turicensis z3032. Proteins placed by automatic annotation (unreviewed entries).

Sub-pathway: GMP from XMP (L-Gln route)
Step 1 of 1: GMP synthase (glutamine-hydrolyzing) (EC 6.3.5.2). Genes: guaA (Ctu_30990, C9XXN7)
  XMP + L-glutamine + ATP + H2O = GMP + L-glutamate + AMP + diphosphate + 2 H(+) [RHEA:11680]

Pathway: GMP biosynthesis (purine metabolism) in Cronobacter turicensis z3032.
